# Other glycan degradation - Tetrapisispora phaffii
KEGG pathway tpf00511
Organism: Tetrapisispora phaffii (Eukaryotes > Fungi > Ascomycetes > Saccharomycetes)
Projected from a reference pathway through KEGG orthologs, so not all of it need apply to this organism.
Class: Metabolism > Glycan biosynthesis and metabolism

[Genes]
  TPHA0G00880 (TPHA_0G00880): hypothetical protein [K01191; EC 3.2.1.24]
